MapMan bin: RNA processing > pre-mRNA splicing > spliceosome assembly and disassembly > Intron-Lariat Spliceosome (ILS) complex > component STIPL
Species: Capsicum annuum
Database: MapMan bin assignment (PLAZA 5.0)
Identifier: 16.2.7.3.2
Parent bin: RNA processing > pre-mRNA splicing > spliceosome assembly and disassembly > Intron-Lariat Spliceosome (ILS) complex

Genes assigned to this bin (1):
- CAN.G492.37
